Organism: Bacterioplanoides SCSIO 12839, genome GCF_024397975.1 (Gammaproteobacteria); 7 of 7 orthologous groups of one pathway present.

- SsuD, Pyrimidine monooxygenase RutA (COG2141; EC 1.14.99.46): KFF03_RS15550 (WP_255857833.1, 331 aa)
  (1) uracil + FMNH2 + NADH + O2 = (Z)-3-ureidoacrylate + FMN + NAD(+) + H2O + H(+). (2) thymine + FMNH2 + NADH + O2 = (Z)-2-methylureidoacrylate + FMN + NAD(+) + H2O + H(+)
- PncA, Ureidoacrylate amidohydrolase (COG1335; EC 3.5.1.110): KFF03_RS03010 (WP_255858810.1, 247 aa), KFF03_RS12390 (WP_255857234.1, 177 aa)
  (1) (Z)-3-ureidoacrylate + H2O + H(+) = (Z)-3-aminoacrylate + NH4(+) + CO2. (2) (Z)-2-methylureidoacrylate + H2O + H(+) = (Z)-2-methylaminoacrylate + NH4(+) + CO2
- RidA, Enamine deaminase RidA (COG0251; EC 3.5.99.10): KFF03_RS16470 (WP_255858015.1, 127 aa)
  (1) 2-iminobutanoate + H2O = 2-oxobutanoate + NH4(+). (2) 2-iminopropanoate + H2O = pyruvate + NH4(+)
- NfnB, Malonic semialdehyde reductase (COG0778; EC 1.1.1.298): KFF03_RS02460 (WP_255858692.1, 223 aa), KFF03_RS07865 (WP_255860509.1, 188 aa), KFF03_RS10490 (WP_255856843.1, 219 aa), KFF03_RS13505 (WP_255857452.1, 218 aa)
  3-hydroxypropanoate + NADP(+) = 3-oxopropanoate + NADPH + H(+)
- YdfG, 3-hydroxy acid dehydrogenase (COG4221; 1.1.1.298;EC 1.1.1.381): KFF03_RS01515 (WP_255858514.1, 239 aa)
  3-hydroxypropanoate + NADP(+) = 3-oxopropanoate + NADPH + H(+); L-allo-threonine + NADP(+) = aminoacetone + CO2 + NADPH
- RutF, NADH-flavin reductase (COG1853; EC 1.5.1.42): KFF03_RS05085 (WP_255859377.1, 203 aa)
  FMNH2 + NAD(+) = FMN + NADH + 2 H(+)
- UraA, Xanthine/uracil permease (COG2233): KFF03_RS00135 (WP_255858264.1, 454 aa), KFF03_RS06435 (WP_255859894.1, 424 aa)

Pathway or system: Pyrimidine degradation.
